One subsystem of EMBL GEMs Clostridium tetani E88 Massachusetts substr E88, a genome-scale metabolic model of Clostridium tetani E88 Massachusetts substr E88: 3 reactions and 1 gene.
The model file names no subsystems; reactions are grouped by the subsystem or pathway that their identifiers have in BiGG, VMH, KEGG or MetaCyc, so a group may be only a fragment of its pathway.

1. Galactose 1 phosphate uridylyltransferase, EC 2.7.7.64
   Alpha-D-Galactose 1-phosphate + H+ + UTP <=> Diphosphate + UDPgalactose  (cytosol)
   Genes: CTC_RS04315

2. Beta-glucuronidase (tryptophanyl)
   H2O + Tryptophanyl-beta-D-glucuronide => D-Glucuronate + H+ + L-Tryptophan  (cytosol)

3. Glucuronosyltransferase (tryptophanyl)
   L-Tryptophan + UDP-D-glucuronate <=> UDP + Tryptophanyl-beta-D-glucuronide  (cytosol)

Subsystem: Galactose metabolism